Organism: Thiocapsa roseopersicina. Proteins placed by automatic annotation (unreviewed entries).

Sub-pathway: phosphatidylglycerol from CDP-diacylglycerol
Step 2 of 2: phosphatidylglycerophosphatase (EC 3.1.3.27). Genes: SAMN05421783_103291 (A0A1H2T4P4)
  a 1,2-diacyl-sn-glycero-3-phospho-(1'-sn-glycero-3'-phosphate) + H2O = a 1,2-diacyl-sn-glycero-3-phospho-(1'-sn-glycerol) + phosphate [RHEA:33751]

Pathway: phosphatidylglycerol biosynthesis (phospholipid metabolism) in Thiocapsa roseopersicina.
